Menaquinone biosynthesis in Halopseudomonas xinjiangensis

Class: Quinol/quinone metabolism. Proteins placed by automatic annotation (unreviewed entries).

Sub-pathway: menaquinol from 1,4-dihydroxy-2-naphthoate
Step 2 of 2: demethylmenaquinone methyltransferase (EC 2.1.1.163); 2-methoxy-6-polyprenyl-1,4-benzoquinol methylase (EC 2.1.1.201). Genes: ubiE (SAMN05216421_2713, A0A1H1WYV6)
  a 2-demethylmenaquinol + S-adenosyl-L-methionine = a menaquinol + S-adenosyl-L-homocysteine + H(+) [RHEA:42640]
  a 2-methoxy-6-(all-trans-polyprenyl)benzene-1,4-diol + S-adenosyl-L-methionine = a 5-methoxy-2-methyl-3-(all-trans-polyprenyl)benzene-1,4-diol + S-adenosyl-L-homocysteine + H(+) [RHEA:28286]
